Tricarboxylic acid cycle in Flavobacterium noncentrifugens

Class: Carbohydrate metabolism. Proteins placed by automatic annotation (unreviewed entries).

Sub-pathway: (S)-malate from fumarate
Step 1 of 1: fumarate hydratase (EC 4.2.1.2). Genes: fumC (SAMN04487935_3731, A0A1G9D7E0)
  (S)-malate = fumarate + H2O [RHEA:12460]

Sub-pathway: oxaloacetate from (S)-malate (quinone route)
Step 1 of 1: malate dehydrogenase (quinone) (EC 1.1.5.4). Genes: mqo (SAMN04487935_1552, A0A1G8VWV8)
  (S)-malate + a quinone = a quinol + oxaloacetate [RHEA:46012]

Sub-pathway: isocitrate from oxaloacetate
Step 1 of 2: citrate synthase (unknown stereospecificity) (EC 2.3.3.16); citrate (Si)-synthase (EC 2.3.3.1). Genes: SAMN04487935_1187 (A0A1G8V4Y9)
  oxaloacetate + acetyl-CoA + H2O = citrate + CoA + H(+) [RHEA:16845]
Step 2 of 2: aconitate hydratase (EC 4.2.1.3). Genes: SAMN04487935_3627 (A0A1G9CRI2)
  citrate = D-threo-isocitrate [RHEA:10336]

Sub-pathway: succinate from succinyl-CoA (ligase route)
Step 1 of 1: succinate--CoA ligase (ADP-forming) (EC 6.2.1.5); succinate--CoA ligase (GDP-forming) (EC 6.2.1.4). Genes: sucC (SAMN04487935_2442, A0A1G8YR82), sucD (SAMN04487935_2860, A0A1G9A3J5)
  succinate + ATP + CoA = succinyl-CoA + ADP + phosphate [RHEA:17661]
  GTP + succinate + CoA = succinyl-CoA + GDP + phosphate [RHEA:22120]
